Cell wall organisation > pectin > homogalacturonan > biosynthesis > GAUT1:GAUT7 galacturonosyltransferase heterodimer
Lactuca sativa, MapMan bin assignment (PLAZA 5.0)

Identifier: 21.3.1.1.1
Parent bin: Cell wall organisation > pectin > homogalacturonan > biosynthesis
Child terms with annotated genes: Cell wall organisation > pectin > homogalacturonan > biosynthesis > GAUT1:GAUT7 galacturonosyltransferase heterodimer > component GAUT1 (2); Cell wall organisation > pectin > homogalacturonan > biosynthesis > GAUT1:GAUT7 galacturonosyltransferase heterodimer > component GAUT7 (1)

Cell wall organisation > pectin > homogalacturonan > biosynthesis > GAUT1:GAUT7 galacturonosyltransferase heterodimer > component GAUT1 (2):
- Lsat_1_v5_gn_4_37380
- Lsat_1_v5_gn_3_135300

Cell wall organisation > pectin > homogalacturonan > biosynthesis > GAUT1:GAUT7 galacturonosyltransferase heterodimer > component GAUT7 (1):
- Lsat_1_v5_gn_9_40241
